A KEGG organism pathway
Organism: Pteropus vampyrus (large flying fox) (Eukaryotes > Animals > Mammals > Chiroptera)
Projected from a reference pathway through KEGG orthologs, so not all of it need apply to this organism.

Reaction sequence 1:
1. Pantothenate => D-4'-Phosphopantothenate. ATP + Pantothenate <=> ADP + D-4'-Phosphopantothenate (R03018, EC 2.7.1.33). Catalysed by type II pantothenate kinase: PANK3 (105289882), PANK1 (105293096).
2. D-4'-Phosphopantothenate => (R)-4'-Phosphopantothenoyl-L-cysteine. ATP + D-4'-Phosphopantothenate + L-Cysteine <=> AMP + Diphosphate + (R)-4'-Phosphopantothenoyl-L-cysteine (R04230, EC 6.3.2.51). Catalysed by phosphopantothenate---cysteine ligase (ATP): PPCS (105304027).
3. (R)-4'-Phosphopantothenoyl-L-cysteine => Pantetheine 4'-phosphate. (R)-4'-Phosphopantothenoyl-L-cysteine <=> Pantetheine 4'-phosphate + CO2 (R03269, EC 4.1.1.36). Catalysed by phosphopantothenoylcysteine decarboxylase: PPCDC (105306848).
4. Pantetheine 4'-phosphate <=> Dephospho-CoA. ATP + Pantetheine 4'-phosphate <=> Diphosphate + Dephospho-CoA (R03035, EC 2.7.7.3). Catalysed by phosphopantetheine adenylyltransferase / dephospho-CoA kinase: COASY (105306287).
5. Dephospho-CoA => CoA. ATP + Dephospho-CoA <=> ADP + CoA (R00130, EC 2.7.1.24). Catalysed by phosphopantetheine adenylyltransferase / dephospho-CoA kinase: COASY.

Reaction sequence 2:
1. Uracil <=> 5,6-Dihydrouracil. 5,6-Dihydrouracil + NADP+ <=> Uracil + NADPH + H+ (R00978, EC 1.3.1.2). Catalysed by dihydropyrimidine dehydrogenase (NADP+): DPYD (105305987).
2. 5,6-Dihydrouracil => 3-Ureidopropionate. 5,6-Dihydrouracil + H2O <=> 3-Ureidopropionate (R02269, EC 3.5.2.2). Catalysed by dihydropyrimidinase: DPYS (105300890).
3. 3-Ureidopropionate => beta-Alanine. 3-Ureidopropionate + H2O <=> beta-Alanine + CO2 + Ammonia (R00905, EC 3.5.1.6). Catalysed by beta-ureidopropionase: UPB1 (105289422).
4. New starting compound: Thymine => (R)-5,6-Dihydrothymine. (R)-5,6-Dihydrothymine + NADP+ <=> Thymine + NADPH + H+ (R01415, EC 1.3.1.2). Catalysed by dihydropyrimidine dehydrogenase (NADP+): DPYD.
5. (R)-5,6-Dihydrothymine => (R)-3-Ureidoisobutyrate. (R)-5,6-Dihydrothymine + H2O <=> (R)-3-Ureidoisobutyrate (R03055, EC 3.5.2.2). Catalysed by dihydropyrimidinase: DPYS.
6. (R)-3-Ureidoisobutyrate => (R)-3-Amino-2-methylpropanoate. (R)-3-Ureidoisobutyrate + H2O <=> (R)-3-Amino-2-methylpropanoate + CO2 + Ammonia (R04666, EC 3.5.1.6). Catalysed by beta-ureidopropionase: UPB1.

Further reactions:
L-Valine <=> 3-Methyl-2-oxobutanoic acid. L-Valine + 2-Oxoglutarate <=> 3-Methyl-2-oxobutanoic acid + L-Glutamate (R01214, EC 2.6.1.42). Catalysed by branched-chain amino acid aminotransferase: BCAT1 (105294110), BCAT2 (105301798), 105310860.
L-Aspartate => beta-Alanine. L-Aspartate <=> beta-Alanine + CO2 (R00489, EC 4.1.1.11). Catalysed by sulfinoalanine decarboxylase / aspartate 1-decarboxylase: GADL1 (105292534), CSAD (105302664).
3-Aminopropanal => beta-Alanine. 3-Aminopropanal + NAD+ + H2O <=> beta-Alanine + NADH + H+ (R00904, EC 1.2.1.3). Catalysed by aldehyde dehydrogenase (NAD+): ALDH2 (105289228), ALDH3A2 (105291310), ALDH16A1 (105301744), 105310579.
Pantetheine 4'-phosphate <=> Dephospho-CoA. Dephospho-CoA + H2O <=> Pantetheine 4'-phosphate + AMP (R03036, EC 3.6.1.9). Catalysed by ectonucleotide pyrophosphatase/phosphodiesterase family member 1/3: ENPP3 (105291130), ENPP1 (105291176).
CoA + Apo-[acyl-carrier protein] => Acyl-carrier protein + Adenosine 3',5'-bisphosphate. CoA + Apo-[acyl-carrier protein] <=> Adenosine 3',5'-bisphosphate + Acyl-carrier protein (R01625, EC 2.7.8.-). Catalysed by 4'-phosphopantetheinyl transferase: AASDHPPT (105297450).
Pantetheine => Pantetheine 4'-phosphate. ATP + Pantetheine <=> ADP + Pantetheine 4'-phosphate (R02971, EC 2.7.1.33). Catalysed by type II pantothenate kinase: PANK3, PANK1.
Pantetheine => Pantothenate. Pantetheine + H2O <=> Pantothenate + Cysteamine (R02973, EC 3.5.1.92). Catalysed by pantetheine hydrolase: VNN2 (105289491), 105289492, 105289493.
N-((R)-Pantothenoyl)-L-cysteine => (R)-4'-Phosphopantothenoyl-L-cysteine. ATP + N-((R)-Pantothenoyl)-L-cysteine <=> ADP + (R)-4'-Phosphopantothenoyl-L-cysteine (R04391, EC 2.7.1.33). Catalysed by type II pantothenate kinase: PANK3, PANK1.

The pathway described above: Pantothenate and CoA biosynthesis - Pteropus vampyrus (large flying fox)
KEGG pathway pvp00770
Class: Metabolism > Metabolism of cofactors and vitamins

Modules complete in this genome:
Pyrimidine degradation, uracil => beta-alanine, thymine => 3-aminoisobutanoate (M00046)
Coenzyme A biosynthesis, pantothenate => CoA (M00120)
